Pathway: Ether lipid metabolism - Comamonas thiooxydans
KEGG pathway ctt00565
Organism: Comamonas thiooxydans (Prokaryotes > Bacteria > Betaproteobacteria > Comamonas)
The steps and any description are KEGG's general ones. This genome's genes are matched to them by orthology.
Class: Metabolism > Lipid metabolism

Reactions
- O-1-Alk-1-enyl-2-acyl-sn-glycero-3-phosphoethanolamine => 1-(1-Alkenyl)-sn-glycero-3-phosphoethanolamine. O-1-Alk-1-enyl-2-acyl-sn-glycero-3-phosphoethanolamine + H2O <=> 1-(1-Alkenyl)-sn-glycero-3-phosphoethanolamine + Carboxylate (R07379, EC 3.1.1.4). Catalysed by phospholipase A1/A2: CtCNB1_0398.
- O-1-Alk-1-enyl-2-acyl-sn-glycero-3-phosphoethanolamine => 1-Alkenyl-2-acylglycerol. O-1-Alk-1-enyl-2-acyl-sn-glycero-3-phosphoethanolamine + H2O <=> 1-Alkenyl-2-acylglycerol + Ethanolamine phosphate (R07381, EC 3.1.4.3). Catalysed by phospholipase C: CtCNB1_4380.
- 1-Radyl-2-acyl-sn-glycero-3-phosphocholine => 1-Organyl-2-lyso-sn-glycero-3-phosphocholine. 1-Radyl-2-acyl-sn-glycero-3-phosphocholine + H2O <=> 1-Organyl-2-lyso-sn-glycero-3-phosphocholine + Carboxylate (R07387, EC 3.1.1.4). Catalysed by phospholipase A1/A2: CtCNB1_0398.
